Organism: Selaginella moellendorffii
Source: MapMan bin assignment (PLAZA 5.0)

Genes assigned to this bin (1):
- SMO334G0048

MapMan bin: Protein homeostasis > ubiquitin-proteasome system > ubiquitin-fold protein conjugation > ubiquitin conjugation (ubiquitylation) > ubiquitin-ligase E3 activities > RING-domain E3 ligase activities > RING-C2-class E3 ligase
Identifier: 19.2.2.1.4.3.1
Parent bin: Protein homeostasis > ubiquitin-proteasome system > ubiquitin-fold protein conjugation > ubiquitin conjugation (ubiquitylation) > ubiquitin-ligase E3 activities > RING-domain E3 ligase activities
